Organism: Ligilactobacillus saerimneri 30a. Proteins placed by automatic annotation (unreviewed entries).

Member: tRNA-guanosine(34) preQ1 transglycosylase (EC 2.4.2.29). Genes: tgt (D271_04584, M5J566)
  7-aminomethyl-7-carbaguanine + guanosine(34) in tRNA = 7-aminomethyl-7-carbaguanosine(34) in tRNA + guanine [RHEA:24104]
Member: S-adenosylmethionine:tRNA ribosyltransferase-isomerase (EC 2.4.99.17). Genes: queA (D271_04589, M5J6U6)
  7-aminomethyl-7-carbaguanosine(34) in tRNA + S-adenosyl-L-methionine = epoxyqueuosine(34) in tRNA + adenine + L-methionine + 2 H(+) [RHEA:32155]
Member: epoxyqueuosine reductase (EC 1.17.99.6). Genes: queH (D271_00808, M5J6R5)
  epoxyqueuosine(34) in tRNA + AH2 = queuosine(34) in tRNA + A + H2O [RHEA:32159]

Pathway: tRNA-queuosine biosynthesis (trna modification) in Ligilactobacillus saerimneri 30a.
